Pathway: Folate transport and metabolism - Pseudomonas kribbensis
KEGG pathway pke04981
Organism: Pseudomonas kribbensis (Prokaryotes > Bacteria > other Gammaproteobacteria > Pseudomonas)
Derived from the reference map by orthology, which does not show that the pathway is active here.
Only part of this genome's gene assignments is listed here.
Class: Organismal Systems > Digestive system

Genes:
  DLD99_27295: diacylglycerol kinase [K00287; EC 1.5.1.3]
  DLD99_15705: methionine synthase [K00548; EC 2.1.1.13]
  DLD99_27350: thymidylate synthase [K00560; EC 2.1.1.45]
  glyA (DLD99_24830): serine hydroxymethyltransferase [K00600; EC 2.1.2.1]
  glyA (DLD99_26570): serine hydroxymethyltransferase [K00600; EC 2.1.2.1]
  DLD99_27675: 5-formyltetrahydrofolate cyclo-ligase [K01934; EC 6.3.3.2]
